One subsystem of AGORA2 Campylobacter coli 14983A, a genome-scale metabolic model of Campylobacter coli 14983A, version 2.01: 11 reactions and 9 genes.

reaction | equation | compartment | EC | gene rule | PMID
Acetyl-CoA:carbon-dioxide ligase (ADP-forming) | Acetyl-CoA + Carboxybiotin-carboxyl-carrier protein → Holocarboxylase (biotin covalent bound to Lys residue of apoC) + Malonyl-CoA | cytosol | 6.4.1.2 | CC14983A_RS07355 and CC14983A_RS08925 | -
acetate kinase | Acetate + ATP ⇌ Acetyl phosphate + ADP | cytosol | 2.7.2.1 | CC14983A_RS06005 | -
phosphotransacetylase | Acetyl-CoA + phosphate ⇌ Acetyl phosphate + CoA | cytosol | 2.3.1.8 | CC14983A_RS06010 | -
alcohol dehydrogenase (glycerol) | D-Glyceraldehyde + H+ + NADH ⇌ Glycerol + NAD+ | cytosol | 1.1.1.1 | CC14983A_RS01130 | -
Lactaldehyde Dehydrogenase | H2O + (S)-lactaldehyde + NAD+ → 2 H+ + L-lactate + NADH | cytosol | 1.2.1.22 | CC14983A_RS07080 | -
L-Lactate dehydrogenase, irreversible | 2 Ferricytochrome c + L-lactate → 2 Ferrocytochrome C + 2 H+ + Pyruvate | cytosol | - | CC14983A_RS03120 | -
D-Lactate Dehydrogenase | D-lactate + NAD+ ⇌ H+ + NADH + Pyruvate | cytosol | 1.1.1.28 | - | -
Pyruvate-flavodoxin oxidoreductase (EC 1.2.7.-) | Acetyl-CoA + CO2 + Reduced ferredoxin ⇌ CoA + Oxidized ferredoxin + H+ + Pyruvate | cytosol | 1.2.7.1 | CC14983A_RS01515 | -
L-Lactate dehydrogenase (ubiquinone) | L-lactate + Ubiquinone-8 → Pyruvate + Ubiquinol-8 | cytosol | 1.1.2.3 | CC14983A_RS03120 | -
L-Lactate dehydrogenase (menaquinone) | L-lactate + Menaquinone 8 → Menaquinol 8 + Pyruvate | cytosol | 1.1.2.3 | CC14983A_RS03120 | -
Malic Enzyme (NADP) | L-malate + NADP+ → CO2 + NADPH + Pyruvate | cytosol | 1.1.1.40 | CC14983A_RS02405 | -

Genes: CC14983A_RS07355, CC14983A_RS08925, CC14983A_RS06005, CC14983A_RS01130, CC14983A_RS07080, CC14983A_RS03120, CC14983A_RS02405, CC14983A_RS01515, CC14983A_RS06010

Subsystem: Pyruvate metabolism